Organism: Paenibacillus oryzisoli. Proteins placed by automatic annotation (unreviewed entries).

Sub-pathway: L-homocysteine from S-adenosyl-L-homocysteine
Step 1 of 1: adenosylhomocysteinase (EC 3.13.2.1). Genes: ahcY (A8708_24675, A0A197ZY43)
  S-adenosyl-L-homocysteine + H2O = L-homocysteine + adenosine [RHEA:21708]

Pathway: L-homocysteine biosynthesis (amino-acid biosynthesis) in Paenibacillus oryzisoli.
